Protein modification > phosphorylation > protein aspartate phosphatase superfamily > FCP phosphatase families > subcluster H/CPL3-4 phosphatase
Lolium perenne, MapMan bin assignment (PLAZA 5.0)

Identifier: 18.4.26.1.6
Parent bin: Protein modification > phosphorylation > protein aspartate phosphatase superfamily > FCP phosphatase families

Genes assigned to this bin (3):
- V3.Lp_chr1_0G13244
- V3.Lp_chr2_0G15260
- V3.Lp_chr4_0G15620
